Pathway: Proximal tubule bicarbonate reclamation - Pteropus alecto (black flying fox)
KEGG pathway pale04964
Organism: Pteropus alecto (black flying fox) (Eukaryotes > Animals > Mammals > Chiroptera)
Genes are placed on KEGG's reference pathway by orthology. The organism may not use every step.
Class: Organismal Systems > Excretory system

[Genes]
  MDH1 (102878302): malate dehydrogenase, cytoplasmic [K00025; EC 1.1.1.37]
  GLUD1 (102890821): glutamate dehydrogenase 1, mitochondrial [K00261; EC 1.4.1.3]
  GLS2 (102880654): LOW QUALITY PROTEIN: glutaminase liver isoform, mitochondrial [K01425; EC 3.5.1.2]
  GLS (102897714): glutaminase kidney isoform, mitochondrial isoform X1 [K01425; EC 3.5.1.2]
  FXYD2 (102891289): sodium/potassium-transporting ATPase subunit gamma isoform X2 [K01538]
  ATP1A4 (102884868): sodium/potassium-transporting ATPase subunit alpha-4 [K01539; EC 7.2.2.13]
  102885125: sodium/potassium-transporting ATPase subunit alpha-2 [K01539; EC 7.2.2.13]
  ATP1A1 (102888359): sodium/potassium-transporting ATPase subunit alpha-1 [K01539; EC 7.2.2.13]
  ATP1A3 (102893697): sodium/potassium-transporting ATPase subunit alpha-3 [K01539; EC 7.2.2.13]
  ATP1B2 (102889357): sodium/potassium-transporting ATPase subunit beta-2 [K01540]
  ATP1B4 (102891547): protein ATP1B4 isoform X1 [K01540]
  ATP1B1 (102894054): sodium/potassium-transporting ATPase subunit beta-1 [K01540]
  ATP1B3 (102896850): sodium/potassium-transporting ATPase subunit beta-3 [K01540]
  PCK1 (102888528): phosphoenolpyruvate carboxykinase, cytosolic [GTP] [K01596; EC 4.1.1.32]
  PCK2 (102897596): phosphoenolpyruvate carboxykinase [GTP], mitochondrial isoform X1 [K01596; EC 4.1.1.32]
  AQP1 (102888576): aquaporin-1 isoform X2 [K09864]
  SLC9A3 (102896551): solute carrier family 9 (sodium/hydrogen exchanger), member 3 [K12040]
  SLC4A4 (102890430): solute carrier family 4 (sodium bicarbonate cotransporter), member 4 [K13575]
  SLC38A3 (102898416): sodium-coupled neutral amino acid transporter 3 [K13576]
  SLC25A10 (102883392): solute carrier family 25 (mitochondrial dicarboxylate transporter), member 10 [K13577]
  CA2 (102895979): carbonic anhydrase 2 [K18245; EC 4.2.1.1]
  CA4 (102893053): carbonic anhydrase 4 [K18246; EC 4.2.1.1]
